Target: EEF1D
Organism: Homo sapiens
Evidence: text mining, prediction, high-throughput screens or automatic expansion of pathway diagrams; not curated as such by hand
Identifier: P29692
Protein name: Elongation factor 1-delta

Text-mined or predicted regulation:
1. Transcription factors without a cited paper, each regulates transcription of EEF1D: E2F4, EGR1, ETS1, STAT1, TFAP2C [PAZAR, DoRothEA confidence D]; FOXP2, HMGN3, MYNN, SIX5, SREBF1, SREBF2, THAP1 [ReMap, DoRothEA confidence D]; MYC, TCF4 [ENCODE-proximal]
2. Phosphorylation at Ser94 by OXSR1 [PhosphoNetworks]
3. Phosphorylation at Thr491 by PDPK1 [PhosphoNetworks]
4. Phosphorylation at Thr495 by STK16 [PhosphoNetworks]
5. Phosphorylation at Thr513 by PRKAA2 [PhosphoNetworks]
6. Phosphorylation at Ser528 by PRKAA2 [PhosphoNetworks]